Pathway: Bacterial secretion system - Cytophaga hutchinsonii
KEGG pathway chu03070
Organism: Cytophaga hutchinsonii (Prokaryotes > Bacteria > Bacteroidota > Cytophaga)
The steps and any description are KEGG's general ones. This genome's genes are matched to them by orthology.
Class: Environmental Information Processing > Membrane transport

[Genes]
* tolC (CHU_2659): outer membrane efflux protein [K12340]
* secDF (CHU_0113): protein translocase subunit secD / protein translocase subunit secF [K12257]
* secE (CHU_3174a): preprotein translocase [K03073]
* CHU_1825: protein translocase subunit secG [K03075]
* secY (CHU_3142): protein translocase subunit secY/sec61 alpha [K03076]
* yajC (CHU_2443): protein translocase subunit yajC [K03210]
* CHU_2557: protein translocase subunit yidC [K03217]
* secA (CHU_0128): protein translocase subunit secA [K03070; EC 7.4.2.8]
* ftsY (CHU_0651): signal recognition particle-docking protein FtsY [K03110]
* ffh (CHU_2754): signal recognition particle subunit FFH/SRP54 (srp54) [K03106; EC 3.6.5.4]
* tatA (CHU_0024): sec-independent protein translocase [K03116]
* tatA (CHU_1459): sec-independent protein translocase [K03116]
* tatC (CHU_3632): Sec-independent protein translocase TatC [K03118]
* tatC (CHU_1460): Sec-independent protein translocase TatC [K03118]
* CHU_0660: conserved hypothetical protein [K11904]
